PpGpp biosynthesis in Rodentibacter heidelbergensis

Class: Purine metabolism. Proteins placed by automatic annotation (unreviewed entries).

Sub-pathway: ppGpp from GDP
Step 1 of 1: guanosine-3',5'-bis(diphosphate) 3'-diphosphatase (EC 3.1.7.2). Genes: BKK48_04015 (A0A1V3IAC8)
  guanosine 3',5'-bis(diphosphate) + H2O = GDP + diphosphate + H(+) [RHEA:14253]
